Lanosterol biosynthesis in Aspergillus novoparasiticus

Class: Terpene metabolism. Proteins placed by automatic annotation (unreviewed entries).

Sub-pathway: lanosterol from farnesyl diphosphate
Step 1 of 3: squalene synthase (EC 2.5.1.21). Genes: BDV33DRAFT_199795 (A0A5N6F3J6)
  2 (2E,6E)-farnesyl diphosphate + NADPH + H(+) = squalene + 2 diphosphate + NADP(+) [RHEA:32295]
  2 (2E,6E)-farnesyl diphosphate + NADH + H(+) = squalene + 2 diphosphate + NAD(+) [RHEA:32299]
Step 1 of 3: squalene synthase (EC 2.5.1.21). Genes: BDV33DRAFT_162563 (A0A5N6F9T6)
  2 (2E,6E)-farnesyl diphosphate + NADH + H(+) = squalene + 2 diphosphate + NAD(+) [RHEA:32299]
  2 (2E,6E)-farnesyl diphosphate + NADPH + H(+) = squalene + 2 diphosphate + NADP(+) [RHEA:32295]
Step 2 of 3: squalene monooxygenase (EC 1.14.14.17). Genes: BDV33DRAFT_166367 (A0A5N6F4L7)
  squalene + reduced [NADPH--hemoprotein reductase] + O2 = (S)-2,3-epoxysqualene + oxidized [NADPH--hemoprotein reductase] + H2O + H(+) [RHEA:25282]
